Type II secretion/Type IV pili in Cronobacter sakazakii ATCC 29544

Genome GCF_000982825.1 (Gammaproteobacteria); 12 of 27 orthologous groups present.

- GspE, Type II secretion system/type IV pilus assembly ATPase GspE/PulE/PilB (COG2804): CSK29544_RS00830 (WP_007892862.1, 460 aa)
- GspF, Type II secretion system/type IV pilus membrane platform protein GspF/PulF/PilC (COG1459): CSK29544_RS00835 (WP_007892863.1, 399 aa)
- GspL, Type II secretion system/type IV pilus alignment protein GspL/PulL/PilM (COG4972): CSK29544_RS06135 (WP_007899771.1, 260 aa)
- GspM, Type II secretion system/type IV pilus alignment protein GspM/PulM/PilN (COG3166): CSK29544_RS06140 (WP_029039082.1, 184 aa)
- GspO, Type II secretion system/type IV prepilin peptidase GspO/PulO/PilD (COG1989): CSK29544_RS06405 (WP_007899103.1, 155 aa)
- GspO, Type II secretion system/type IV prepilin peptidase GspO/PulO/PilD (COG2165): CSK29544_RS08610 (WP_007894437.1, 157 aa)
- GspS, Type II secretion system pilotin GspS/PulS/OutS/YacC (COG6002): CSK29544_RS00680 (WP_015386992.1, 115 aa)
- ComE, Type II secretion system/DNA uptake membrane channel ComE/HofQ (COG4796): CSK29544_RS06155 (WP_071601442.1, 417 aa)
- PulJ, Type II secretion system protein PulJ/XcpW (COG4795): CSK29544_RS08615 (WP_007894438.1, 187 aa)
- PilA, Type IV pilus major pilin PilA (COG4969): CSK29544_RS00825 (WP_007892861.1, 132 aa)
- PilT, Type IV pilus retraction ATPase PilT/PilU (COG2805): CSK29544_RS08190 (WP_007892661.1, 338 aa)
- PilV, Type IV pilus minor pilin/pseudopilin PilV (COG4967): CSK29544_RS08625 (WP_029039233.1, 110 aa)
Not found in this genome: EpsS (COG6003), FimT (COG4970), GspC (COG3031), GspD (COG1450), GspN (COG6001), PilO (COG3167), FimV (COG3170), PilE (COG4968), PilF (COG3063), PilJ (COG6004), PilW (COG4966), PilX (COG4726), PilY1 (COG3419), PilX2 (COG6006), PilY2 (COG6005)
